Organism: Mycobacterium helveticum. Proteins placed by automatic annotation (unreviewed entries).

Sub-pathway: 2-hydroxy-3-oxobutyl phosphate from D-ribulose 5-phosphate
Step 1 of 1: 3,4-dihydroxy-2-butanone-4-phosphate synthase (EC 4.1.99.12); GTP cyclohydrolase II (EC 3.5.4.25). Genes: ribBA (FPZ47_25055, A0A557WYK5)
  D-ribulose 5-phosphate = (2S)-2-hydroxy-3-oxobutyl phosphate + formate + H(+) [RHEA:18457]
  GTP + 4 H2O = 2,5-diamino-6-hydroxy-4-(5-phosphoribosylamino)-pyrimidine + formate + 2 phosphate + 3 H(+) [RHEA:23704]

Sub-pathway: 5-amino-6-(D-ribitylamino)uracil from GTP
Step 2 of 4: diaminohydroxyphosphoribosylaminopyrimidine deaminase (EC 3.5.4.26); 5-amino-6-(5-phosphoribosylamino)uracil reductase (EC 1.1.1.193). Genes: ribD (FPZ47_25035, A0A557WYJ4)
  2,5-diamino-6-hydroxy-4-(5-phosphoribosylamino)-pyrimidine + H2O + H(+) = 5-amino-6-(5-phospho-D-ribosylamino)uracil + NH4(+) [RHEA:21868]
  5-amino-6-(5-phospho-D-ribitylamino)uracil + NADP(+) = 5-amino-6-(5-phospho-D-ribosylamino)uracil + NADPH + H(+) [RHEA:17845]

Sub-pathway: riboflavin from 2-hydroxy-3-oxobutyl phosphate and 5-amino-6-(D-ribitylamino)uracil
Step 1 of 2: 6,7-dimethyl-8-ribityllumazine synthase (EC 2.5.1.78). Genes: ribH (FPZ47_25060, A0A557WYR4)
  (2S)-2-hydroxy-3-oxobutyl phosphate + 5-amino-6-(D-ribitylamino)uracil = 6,7-dimethyl-8-(1-D-ribityl)lumazine + phosphate + 2 H2O + H(+) [RHEA:26152]

Pathway: riboflavin biosynthesis (cofactor biosynthesis) in Mycobacterium helveticum.
